Glycogen biosynthesis in Treponema pedis str. T A4

Class: Glycan biosynthesis. Proteins placed by automatic annotation (unreviewed entries).

Member: starch synthase (EC 2.4.1.21). Genes: glgA (TPE_2097, S6A4N1)
  [(1->4)-alpha-D-glucosyl](n) + ADP-alpha-D-glucose = [(1->4)-alpha-D-glucosyl](n+1) + ADP + H(+) [RHEA:18189]
